Thiamine diphosphate biosynthesis in Roseovarius atlanticus

Class: Cofactor biosynthesis. Proteins placed by automatic annotation (unreviewed entries).

Member: phosphomethylpyrimidine synthase (EC 4.1.99.17). Genes: thiC (XM53_20895, A0A0T5NNF4)
  5-amino-1-(5-phospho-beta-D-ribosyl)imidazole + S-adenosyl-L-methionine = 4-amino-2-methyl-5-(phosphooxymethyl)pyrimidine + CO + 5'-deoxyadenosine + formate + L-methionine + 3 H(+) [RHEA:24840]
Member: thiazole synthase (EC 2.8.1.10). Genes: thiG (XM53_18445, A0A0T5NPS6)
  [ThiS sulfur-carrier protein]-C-terminal-Gly-aminoethanethioate + 2-iminoacetate + 1-deoxy-D-xylulose 5-phosphate = [ThiS sulfur-carrier protein]-C-terminal Gly-Gly + 2-[(2R,5Z)-2-carboxy-4-methylthiazol-5(2H)-ylidene]ethyl phosphate + 2 H2O + H(+) [RHEA:26297]
Other members. Genes: XM53_06160 (A0A0T5NWX3)
